Pectin degradation in Succinatimonas hippei YIT 12066

Class: Glycan metabolism. Proteins placed by automatic annotation (unreviewed entries).

Sub-pathway: 2-dehydro-3-deoxy-D-gluconate from pectin
Step 4 of 5: 5-dehydro-4-deoxy-D-glucuronate isomerase (EC 5.3.1.17). Genes: kduI (HMPREF9444_01391, E8LKY6)
  5-dehydro-4-deoxy-D-glucuronate = 3-deoxy-D-glycero-2,5-hexodiulosonate [RHEA:23896]
